2213046.3 (emmamglass/ProbioticsAndWomensHealth): Nitrotoluene degradation
Organism: Robertkochia solimangrovi
3 reactions and 3 genes.
The model file names no subsystems; reactions are grouped by the subsystem or pathway that their identifiers have in BiGG, VMH, KEGG or MetaCyc, so a group may be only a fragment of its pathway.
Identifiers like gaa:HX109_13250 are KEGG genes, often of other species, which seem to stand in for this genome's matching genes.

1. rxn07804, EC 1.-.-.-
   Trinitrotoluene + 2 NADPH + 2 H+ <-> 4-Hydroxylamino-2,6-dinitrotoluene + H2O + 2 NADP  (cytosol)
   Genes: gaa:HX109_13250 or fln:FLA_1568 or mup:A0256_05250

2. rxn07807, EC 1.-.-.-
   2 NADH + 2 H+ + Trinitrotoluene <-> H2O + 2 NAD + 4-Hydroxylamino-2,6-dinitrotoluene  (cytosol)
   Genes: gaa:HX109_13250 or fln:FLA_1568 or mup:A0256_05250

3. rxn07832, EC 1.-.-.-
   2 NADH + 2 H+ + Trinitrotoluene <-> 2-Hydroxylamino-4,6-dinitrotoluene + H2O + 2 NAD  (cytosol)
   Genes: gaa:HX109_13250 or fln:FLA_1568 or mup:A0256_05250